Organism: Oryza sativa Japonica Group
Source: MapMan bin assignment (MapMan store resource 541)

Genes assigned to this bin (18):
- LOC4340751 (amino acid transporter AVT6A)
- LOC4325958 (amino acid transporter AVT1I)
- LOC107275800 (amino acid transporter AVT1I)
- LOC4352600 (amino acid transporter AVT1C)
- LOC4341591 (amino acid transporter AVT6A)
- LOC4327515 (amino acid transporter AVT6C)
- LOC4327977 (amino acid transporter AVT1C)
- LOC4330966 (amino acid transporter AVT1A)
- LOC4330594 (amino acid transporter AVT6A)
- LOC4336049 (amino acid transporter AVT1I)
- LOC4340559 (amino acid transporter AVT1I)
- LOC4328577 (amino acid transporter AVT6A)
- LOC4325959 (amino acid transporter AVT1I)
- LOC107276021 (amino acid transporter AVT1H)
- LOC107275597 (amino acid transporter AVT1I)
- LOC9269491 (amino acid transporter AVT1C)
- LOC_Os04g38660
- LOC4341650 (amino acid transporter AVT6E)

MapMan bin: Solute transport > carrier-mediated transport > APC superfamily > AAAP family > solute transporter (AAAP)
Identifier: 24.2.3.4.7
Parent bin: Solute transport > carrier-mediated transport > APC superfamily > AAAP family
